Glycosphingolipid biosynthesis - ganglio series - Cyanistes caeruleus (blue tit)
KEGG pathway ccae00604
Organism: Cyanistes caeruleus (blue tit) (Eukaryotes > Animals > Birds > Passeriformes)
Projected from a reference pathway through KEGG orthologs, so not all of it need apply to this organism.
Class: Metabolism > Glycan biosynthesis and metabolism

## Glycosphingolipid biosynthesis, ganglio series, LacCer => GT3 (module M00069, complete in this genome)
Step 1: Lactosylceramide => GM3. CMP-N-acetylneuraminate + Lactosylceramide <=> CMP + GM3 (R05937, EC 2.4.3.9). Catalysed by lactosylceramide alpha-2,3-sialyltransferase (sialyltransferase 9): ST3GAL5 (111928296).
Step 2: GM3 => GD3. CMP-N-acetylneuraminate + GM3 <=> CMP + GD3 (R05940, EC 2.4.3.8). Catalysed by alpha-N-acetylneuraminate alpha-2,8-sialyltransferase (sialyltransferase 8A): ST8SIA1 (111923319).
Step 3: GD3 => GT3. CMP-N-acetylneuraminate + GD3 <=> CMP + GT3 (R05947, EC 2.4.3.8). Catalysed by alpha-N-acetyl-neuraminate alpha-2,8-sialyltransferase (sialyltransferase 8E): ST8SIA5 (111941111); alpha-N-acetylneuraminate alpha-2,8-sialyltransferase (sialyltransferase 8A): ST8SIA1.

## Further reactions
* Asialo-GM1 => GM1b. CMP-N-acetylneuraminate + Asialo-GM1 <=> CMP + GM1b (R05957, EC 2.4.3.2). Catalysed by beta-galactoside alpha-2,3-sialyltransferase (sialyltransferase 4A): ST3GAL1 (111925076); beta-galactoside alpha-2,3-sialyltransferase (sialyltransferase 4B): ST3GAL2 (111945549).
* GM1b => GD1c. CMP-N-acetylneuraminate + GM1b <=> CMP + GD1c (R05958). Catalysed by alpha-N-acetyl-neuraminate alpha-2,8-sialyltransferase (sialyltransferase 8E): ST8SIA5.
* GM1b => GD1a. CMP-N-acetylneuraminate + GM1b <=> CMP + GD1a (R05959, EC 2.4.3.7). Catalysed by N-acetylgalactosaminide alpha-2,6-sialyltransferase (sialyltransferase 7C): ST6GALNAC3 (111933158); N-acetylgalactosaminide alpha-2,6-sialyltransferase (sialyltransferase 7D): ST6GALNAC4 (111936951); N-acetylgalactosaminide alpha-2,6-sialyltransferase (sialyltransferase 7E): ST6GALNAC5 (111932911); N-acetylgalactosaminide alpha-2,6-sialyltransferase (sialyltransferase 7F): ST6GALNAC6 (111945156).
* GM1 => GD1a. CMP-N-acetylneuraminate + GM1 <=> CMP + GD1a (R05942, EC 2.4.3.2). Catalysed by beta-galactoside alpha-2,3-sialyltransferase (sialyltransferase 4A): ST3GAL1; beta-galactoside alpha-2,3-sialyltransferase (sialyltransferase 4B): ST3GAL2.
* GD1a => GT1a. CMP-N-acetylneuraminate + GD1a <=> CMP + GT1a (R05943, EC 2.4.3.-). Catalysed by alpha-N-acetyl-neuraminate alpha-2,8-sialyltransferase (sialyltransferase 8E): ST8SIA5.
* GD1a => GT1aalpha. CMP-N-acetylneuraminate + GD1a <=> CMP + GT1aalpha (R05945). Catalysed by N-acetylgalactosaminide alpha-2,6-sialyltransferase (sialyltransferase 7F): ST6GALNAC6.
* GM1 => GM2. GM1 + H2O <=> GM2 + D-Galactose (R06010, EC 3.2.1.23). Catalysed by beta-galactosidase: GLB1 (111923566).
* GM2 => GM3. GM2 + H2O <=> GM3 + N-Acetyl-D-galactosamine (R06004, EC 3.2.1.52). Catalysed by hexosaminidase: HEXA (111933915), HEXB (111940669).
* GD1b => GT1b. CMP-N-acetylneuraminate + GD1b <=> CMP + GT1b (R05949, EC 2.4.3.2). Catalysed by beta-galactoside alpha-2,3-sialyltransferase (sialyltransferase 4A): ST3GAL1; beta-galactoside alpha-2,3-sialyltransferase (sialyltransferase 4B): ST3GAL2.
* GT1b => GQ1b. CMP-N-acetylneuraminate + GT1b <=> CMP + GQ1b (R05950, EC 2.4.99.-). Catalysed by alpha-N-acetyl-neuraminate alpha-2,8-sialyltransferase (sialyltransferase 8E): ST8SIA5.
* GT1b => GQ1balpha. CMP-N-acetylneuraminate + GT1b <=> CMP + GQ1balpha (R05951). Catalysed by N-acetylgalactosaminide alpha-2,6-sialyltransferase (sialyltransferase 7F): ST6GALNAC6.

## Other genes on the map
* SLC33A1 (111933268): acetyl-coenzyme A transporter 1 [K03372; EC 2.3.1.-]

## Compounds on the reference map, across all species
Lactosylceramide; GM3; GM2; GM1; GD1a; GT1a; GD3; GD2; GD1b; GT1b; GQ1b; GT3; GT2; GT1c; GQ1c; GP1c; GA2; Asialo-GM1; GM1b; GD1c; GD1a; GT1aalpha; GQ1balpha; GM2alpha; GM1alpha; GD1beta; Fucosyl-GM1; N-Acetylgalactosaminyl GM1b; N-Acetylgalactosaminyl GD1a; 9-O-Acetylated GD3; 9-O-Acetylated GT3

## Modules complete in this genome
* Glycosphingolipid biosynthesis, ganglio series, LacCer => GT3 (M00069)

## Related pathways
* Sphingolipid metabolism
